Organism: Brachypodium distachyon
Source: MapMan bin assignment (PLAZA 5.0)

C1-class protease (27):
- LOC100829371 (ervatamin-B)
- LOC100833741 (thiol protease aleurain)
- LOC100842032 (ervatamin-C)
- LOC100836000 (senescence-specific cysteine protease SAG39)
- LOC100836576 (cysteine proteinase 1)
- LOC100831807 (oryzain alpha chain)
- LOC100828947 (cathepsin B-like protease 2)
- LOC100830781 (cathepsin B-like protease 2)
- LOC100830153 (vignain)
- Bradi2g20460
- LOC100843575 (cysteine protease XCP1)
- LOC100840676 (senescence-specific cysteine protease SAG39)
- LOC100843720 (senescence-specific cysteine protease SAG39)
- LOC100836282 (ervatamin-B)
- LOC100822914 (cysteine proteinase 1)
- LOC100827974 (thiol protease SEN102)
- LOC100842334 (zingipain-2)
- LOC100832410 (oryzain alpha chain)
- LOC100843107 (senescence-specific cysteine protease SAG39)
- LOC100836385 (senescence-specific cysteine protease SAG39)
- LOC100831793 (oryzain beta chain)
- LOC100836926 (senescence-specific cysteine protease SAG39)
- LOC100822378 (senescence-specific cysteine protease SAG39)
- LOC100834449 (probable cysteine protease RD19D)
- LOC100841586 (senescence-specific cysteine protease SAG39)
- LOC100841282 (senescence-specific cysteine protease SAG39)
- LOC100821698 (cysteine protease XCP1)

C2-class calcium-activated protease (1):
LOC100827988

C13-class asparaginyl endopeptidase (4):
LOC100821265, LOC100823658, LOC100835846, LOC100833696

C15-class pyrrolidone-carboxylate (1):
- LOC100846889 (pyrrolidone-carboxylate peptidase)

C26-class gamma-glutamyl (3):
LOC100824869, LOC100831672, LOC100832775

C50-class protease separase (1):
- LOC100825113 (separase)

C97-class (10):
- LOC100843033 (deSI-like protein At4g17486)
- LOC100842155 (desumoylating isopeptidase 1)
- LOC100844987 (deSI-like protein At4g17486)
- LOC100825370 (deSI-like protein At4g17486)
- LOC100846756 (deSI-like protein At4g17486)
- LOC100844954 (deSI-like protein At4g17486)
- LOC100845322 (desumoylating isopeptidase 2)
- LOC100846937 (desumoylating isopeptidase 2)
- LOC100838757 (deSI-like protein At4g17486)
- Bradi3g28531

MapMan bin: Protein homeostasis > proteolysis > cysteine-type peptidase activities
Identifier: 19.4.1
Parent bin: Protein homeostasis > proteolysis
Child terms with annotated genes: Protein homeostasis > proteolysis > cysteine-type peptidase activities > C1-class protease (Papain) (27); Protein homeostasis > proteolysis > cysteine-type peptidase activities > C2-class calcium-activated protease (Phytocalpain) (1); Protein homeostasis > proteolysis > cysteine-type peptidase activities > C13-class asparaginyl endopeptidase (Legumain) (4); Protein homeostasis > proteolysis > cysteine-type peptidase activities > C15-class pyrrolidone-carboxylate peptidase (1); Protein homeostasis > proteolysis > cysteine-type peptidase activities > C26-class gamma-glutamyl peptidase (3); Protein homeostasis > proteolysis > cysteine-type peptidase activities > C50-class protease separase (AESP) (1); Protein homeostasis > proteolysis > cysteine-type peptidase activities > C97-class peptidase (PPPDE) (10)
